UMP biosynthesis via salvage pathway in Saccharomonospora glauca K62

Class: Pyrimidine metabolism. Proteins placed by automatic annotation (unreviewed entries).

Sub-pathway: UMP from uracil
Step 1 of 1: uracil phosphoribosyltransferase (EC 2.4.2.9). Genes: upp (SacglDRAFT_00625, I1CY00)
  UMP + diphosphate = 5-phospho-alpha-D-ribose 1-diphosphate + uracil [RHEA:13017]
